Polypeptide chain elongation in Rhodotorula diobovata

Class: Protein biosynthesis. Proteins placed by automatic annotation (unreviewed entries).

Member. Genes: DMC30DRAFT_380648 (A0A5C5FPX6)
  ATP + H2O = ADP + phosphate + H(+) [RHEA:13065]
Other members. Genes: MEF1 (DMC30DRAFT_245281, A0A5C5FXB0)
